Organism: Nelumbo nucifera
Source: SacredlotusCyc enzyme list, placed on PMN pathways by enzyme name (computationally predicted pathway/genome database)

Reaction steps:
1. spermine + dioxygen + H2O => spermidine + 3-aminopropanal + hydrogen peroxide (EC 1.5.3.17, 1.5.3.16)
   enzyme: spermine oxidase, encoded by LOC104586622, LOC104610796, LOC104587194, LOC104587236, LOC104600721, LOC104602049, LOC104588475, LOC104604525, LOC104604688, LOC104605655, LOC104607001, LOC104607500, LOC104597370, LOC104585880
2. spermidine + dioxygen + H2O => putrescine + 3-aminopropanal + hydrogen peroxide (EC 1.5.3.17)
   enzyme: spermidine oxidase, encoded by LOC104586622, LOC104610796, LOC104587194, LOC104587236, LOC104600721, LOC104602049, LOC104588475, LOC104604525, LOC104604688, LOC104605655, LOC104607001, LOC104607500, LOC104597370, LOC104585880

Genes (14): LOC104586622, LOC104610796, LOC104587194, LOC104587236, LOC104600721, LOC104602049, LOC104588475, LOC104604525, LOC104604688, LOC104605655, LOC104607001, LOC104607500, LOC104597370, LOC104585880

Pathway name: spermine and spermidine degradation III

Identifier: PWY-6441
Synonyms: polyamine degradation III
Pathway class: Spermine and Spermidine Degradation
Evidence in the reference record: computational

Summary (from the reference record of this pathway):
General Background Polyamines are widespread in both prokaryotes and eukaryotes, with spermine, spermidine, and putrescine being the most abundant ones. Polyamines play important roles in cell growth and differentiation, in responses to abiotic stress such as potassium deficiency, osmotic shock, drought and salt stress, and in plant-pathogen interactions. In plants, polyamines can be degraded via two routes, the so-called terminal catabolic pathway and the back-conversion pathway. In both cases, H2O2 was produced as a by-product. In the terminal catabolic pathway, plant apoplastic polyamine oxidases (PAOs) oxidize spermine and spermidine to 1,3-diaminopropane, H2O2 and the corresponding aminoaldehydes. These compounds cannot be converted directly to other polyamines. Therefore, this route is referred to as the terminal catabolic pathway [PMID 16406305]. In the back-conversion pathway, polyamines are interconverted. The peroxisome-localized PAOs oxidize spermine to spermidine, and consequently oxidize spermidine to putrescine [PMID 18583528]. Putrescine can be further degraded by putrescine oxidase (see putrescine degradation IV). About This Pathway In the back-conversion pathway, unlike in mammals where acetyl-derivatives of spermine and spemidine are the best substrates of PAOs, the plant PAOs characterized so far act much better on spermine and/or spermidine than their acetyl-derivatives [PMID 18583528, 18703589, 16778015].
